# Phenylalanine metabolism - Taurinivorans muris
KEGG pathway tmur00360
Organism: Taurinivorans muris (Prokaryotes > Bacteria > Thermodesulfobacteriota > Taurinivorans)
Projected from a reference pathway through KEGG orthologs, so not all of it need apply to this organism.
Class: Metabolism > Amino acid metabolism

## Reactions
- Phenylacetic acid => Phenylacetyl-CoA. ATP + Phenylacetic acid + CoA <=> AMP + Diphosphate + Phenylacetyl-CoA (R02539, EC 6.2.1.30). Catalysed by phenylacetate-CoA ligase: JBF11_04755.
- Phenylacetyl-CoA => Phenylacetic acid. Phenylacetyl-CoA + H2O <=> Phenylacetic acid + CoA (R09840, EC 3.1.2.-). Catalysed by acyl-CoA thioesterase: JBF11_06070.
- Phenylpyruvate <=> L-Phenylalanine. L-Phenylalanine + 2-Oxoglutarate <=> Phenylpyruvate + L-Glutamate (R00694, EC 2.6.1.1). Catalysed by aspartate aminotransferase: JBF11_00370; aspartate aminotransferase: JBF11_02855.
